Cytokine-cytokine receptor interaction - Oryctolagus cuniculus (rabbit)
KEGG pathway ocu04060
Organism: Oryctolagus cuniculus (rabbit) (Eukaryotes > Animals > Mammals > Lagomorpha)
Derived from the reference map by orthology, which does not show that the pathway is active here.
Class: Environmental Information Processing > Signaling molecules and interaction

Cytokines are soluble extracellular proteins or glycoproteins that are crucial intercellular regulators and mobilizers of cells engaged in innate as well as adaptive inflammatory host defenses, cell growth, differentiation, cell death, angiogenesis, and development and repair processes aimed at the restoration of homeostasis. Cytokines are released by various cells in the body, usually in response to an activating stimulus, and they induce responses through binding to specific receptors on the cell surface of target cells. Cytokines can be grouped by structure into different families and their receptors can likewise be grouped.

[Genes]
  CCL1 (103351518): C-C motif chemokine ligand 1 [K05514]
  CCL25 (100337936): C-C motif chemokine ligand 25 [K13072]
  CCL19 (100348362): C-C motif chemokine ligand 19 [K05512]
  CCL21 (100144337): C-C motif chemokine ligand 21 [K16062]
  CCL3 (100348776): C-C motif chemokine 3-like 1 [K05408]
  CCL4 (100008984): chemokine (C-C motif) ligand 4 [K12964]
  CCL17 (103348470): C-C motif chemokine ligand 17 [K21083]
  CCL22 (103348469): C-C motif chemokine ligand 22 [K21095]
  CCL5 (100348266): C-C motif chemokine ligand 5 [K12499]
  CCL14 (100348517): C-C motif chemokine ligand 14 [K21092]
  CCL16 (103351619): C-C motif chemokine 16 [K21093]
  103351523: C-C motif chemokine 15 [K05511]
  103351522: C-C motif chemokine 23 [K05511]
  CCL7 (100343840): chemokine (C-C motif) ligand 7 [K05509]
  CCL2 (100009130): chemokine (C-C motif) ligand 2 [K14624]
  CCL11 (107546750): chemokine (C-C motif) ligand 11 [K16597]
  100354652: C-C motif chemokine 24 [K21097]
  CCL24 (100355784): C-C motif chemokine ligand 24 [K21097]
  CCL27 (100348869): C-C motif chemokine ligand 27 [K16598]
  108176349: uncharacterized LOC108176349 [K16598]
  CCL28 (103349663): C-C motif chemokine ligand 28 [K05513]
  100303767: C-C motif chemokine 28 [K05513]
  CCL20 (103348897): C-C motif chemokine ligand 20 [K14625]
  GRO-G (100009192): GRO gamma protein [K05505]
  GRO-B (100328583): GRO beta protein [K05505]
  GRO-A (100009245): GRO [K05505]
  CXCL6 (100008716): alveolar macrophage chemotactic factor-like [K05506]
  CXCL8 (100009129): C-X-C motif chemokine ligand 8 [K10030]
  PPBP (103350825): pro-platelet basic protein [K10029]
  100008921: platelet microbicidal protein 1 [K05407]
  CXCL9 (103350772): C-X-C motif chemokine ligand 9 [K05416]
  CXCL10 (100353112): C-X-C motif chemokine ligand 10 [K12671]
  CXCL11 (100340593): C-X-C motif chemokine ligand 11 [K12672]
  CXCL13 (100144333): C-X-C motif chemokine ligand 13 [K10032]
  CXCL12 (103345545): C-X-C motif chemokine ligand 12 [K10031]
  CXCL16 (100348428): C-X-C motif chemokine ligand 16 [K10035]
  CXCL17 (103345447): C-X-C motif chemokine ligand 17 [K22627]
  100349255: lymphotactin [K05507]

[References]
  Turner MD et al. Cytokines and chemokines: At the crossroads of cell signalling and inflammatory disease. Biochim Biophys Acta 1843:2563-2582 (2014) doi:10.1016/j.bbamcr.2014.05.014
  Brocker C et al. Evolutionary divergence and functions of the human interleukin (IL) gene family. Hum Genomics 5:30-55 (2010) doi:10.1186/1479-7364-5-1-30
  Akdis M et al. Interleukins (from IL-1 to IL-38), interferons, transforming growth factor beta, and TNF-alpha: Receptors, functions, and roles in diseases. J Allergy Clin Immunol 138:984-1010 (2016) doi:10.1016/j.jaci.2016.06.033
  Boulanger MJ and Garcia KC. Shared cytokine signaling receptors: structural insights from the gp130 system. Adv Protein Chem 68:107-46 (2004) doi:10.1016/S0065-3233(04)68004-1
  Allan SM et al. Interleukin-1 and neuronal injury. Nat Rev Immunol 5:629-40 (2005) doi:10.1038/nri1664
  Lopetuso LR et al. Opposing Functions of Classic and Novel IL-1 Family Members in Gut Health and Disease. Front Immunol 4:181 (2013) doi:10.3389/fimmu.2013.00181
  Iwakura Y et al. Functional specialization of interleukin-17 family members. Immunity 34:149-62 (2011) doi:10.1016/j.immuni.2011.02.012
  Fischer P and Hilfiker-Kleiner D. Survival pathways in hypertrophy and heart failure: the gp130-STAT3 axis. Basic Res Cardiol 102:279-97 (2007) doi:10.1007/s00395-007-0658-z
  Richards CD. The enigmatic cytokine oncostatin m and roles in disease. ISRN Inflamm 2013:512103 (2013) doi:10.1155/2013/512103
  Zhang Q et al. Structures and biological functions of IL-31 and IL-31 receptors. Cytokine Growth Factor Rev 19:347-56 (2008) doi:10.1016/j.cytogfr.2008.08.003
  Meenhuis A et al. The deubiquitinating enzyme DUB2A enhances CSF3 signalling by attenuating lysosomal routing of the CSF3 receptor. Biochem J 434:343-51 (2011) doi:10.1042/BJ20101628
  de Weerd NA and Nguyen T. The interferons and their receptors--distribution and regulation. Immunol Cell Biol 90:483-91 (2012) doi:10.1038/icb.2012.9
  Aggarwal BB. Signalling pathways of the TNF superfamily: a double-edged sword. Nat Rev Immunol 3:745-56 (2003) doi:10.1038/nri1184
  Ashkenazi A. Targeting death and decoy receptors of the tumour-necrosis factor superfamily. Nat Rev Cancer 2:420-30 (2002) doi:10.1038/nrc821
  Seeger P et al. The TGF-beta superfamily in dendritic cell biology. Cytokine Growth Factor Rev 26:647-57 (2015) doi:10.1016/j.cytogfr.2015.06.002
  Wakefield LM and Hill CS. Beyond TGFbeta: roles of other TGFbeta superfamily members in cancer. Nat Rev Cancer 13:328-41 (2013) doi:10.1038/nrc3500
  Mueller TD and Nickel J. Promiscuity and specificity in BMP receptor activation. FEBS Lett 586:1846-59 (2012) doi:10.1016/j.febslet.2012.02.043
